Organism: Magnolia biondii
Source: MapMan bin assignment (PLAZA 5.0)

Genes assigned to this bin (4):
MBI01_g34156_MAGBIO, MBI05_g07852_MAGBIO, MBI06_g16052_MAGBIO, MBI10_g41878_MAGBIO

MapMan bin: Protein modification > phosphorylation > CMGC protein kinase superfamily > protein kinase (CLK/LAMMER)
Identifier: 18.4.3.2
Parent bin: Protein modification > phosphorylation > CMGC protein kinase superfamily
